RNA biosynthesis > transcriptional regulation > transcriptional repression > transcriptional repressor (NF-X1)
Vanilla planifolia, MapMan bin assignment (PLAZA 5.0)

Identifier: 15.5.51.5
Parent bin: RNA biosynthesis > transcriptional regulation > transcriptional repression

Genes assigned to this bin (2):
- HPP92_013879
- HPP92_013887
